Hexose metabolism in Providencia sneebia DSM 19967

Class: Carbohydrate metabolism. Proteins placed by automatic annotation (unreviewed entries).

Member: aldose 1-epimerase (EC 5.1.3.3). Genes: galM (OO7_12859, K8W5Q8)
  alpha-D-glucose = beta-D-glucose [RHEA:10264]
